Organism: Aestuariibaculum lutulentum L182, genome GCF_032926325.1 (Bacteroidota); 10 of 12 orthologous groups of one pathway present.

- MetL1, Aspartate kinase (COG0527; EC 2.7.2.4): R1X58_RS04725 (WP_240572204.1, 441 aa), R1X58_RS07075 (WP_240572651.1, 416 aa), R1X58_RS08290 (WP_240573650.1, 1133 aa), R1X58_RS13760 (WP_240573923.1, 815 aa)
  L-aspartate + ATP = 4-phospho-L-aspartate + ADP
- Asd, Aspartate-semialdehyde dehydrogenase (COG0136; EC 1.2.1.11): R1X58_RS06520 (WP_240572546.1, 329 aa)
  L-aspartate 4-semialdehyde + phosphate + NADP(+) = 4-phospho-L-aspartate + NADPH + H(+)
- DapA, 4-hydroxy-tetrahydrodipicolinate synthase (COG0329; EC 4.3.3.7): R1X58_RS03815 (WP_240572030.1, 282 aa), R1X58_RS09365 (WP_240574652.1, 312 aa), R1X58_RS16040 (WP_240573385.1, 292 aa)
  L-aspartate 4-semialdehyde + pyruvate = (2S,4S)-4-hydroxy-2,3,4,5-tetrahydrodipicolinate + H2O + H(+)
- DapB, 4-hydroxy-tetrahydrodipicolinate reductase (COG0289; EC 1.17.1.8): R1X58_RS10285 (WP_240574927.1, 234 aa)
  (1) (S)-2,3,4,5-tetrahydrodipicolinate + NAD(+) + H2O = (2S,4S)-4-hydroxy-2,3,4,5-tetrahydrodipicolinate + NADH + H(+). (2) (S)-2,3,4,5-tetrahydrodipicolinate + NADP(+) + H2O = (2S,4S)-4-hydroxy-2,3,4,5-tetrahydrodipicolinate + NADPH + H(+)
- DapD, Tetrahydrodipicolinate N-succinyltransferase (COG2171; EC 2.3.1.117): R1X58_RS00325 (WP_240570999.1, 271 aa)
  (S)-2,3,4,5-tetrahydrodipicolinate + succinyl-CoA + H2O = (S)-2-succinylamino-6-oxoheptanedioate + CoA
- DapF, Diaminopimelate epimerase (COG0253; EC 5.1.1.7): R1X58_RS00040 (WP_240573413.1, 257 aa)
  (2S,6S)-2,6-diaminopimelate = meso-2,6-diaminopimelate
- LysA, Diaminopimelate decarboxylase (COG0019; EC 4.1.1.20): R1X58_RS00445 (WP_240571070.1, 411 aa)
  meso-2,6-diaminopimelate + H(+) = L-lysine + CO2
- ARO8, 2-aminoadipate aminotransferase (COG1167; EC 2.6.1.39): R1X58_RS05075 (WP_240572271.1, 501 aa)
  L-2-aminoadipate + 2-oxoglutarate = 2-oxoadipate + L-glutamate
- LysX, LysW-2-aminoadipate ligase (COG0189; EC 6.3.2.43): R1X58_RS04915 (WP_240572239.1, 292 aa)
  [amino-group carrier protein]-C-terminal-L-glutamate + L-2-aminoadipate + ATP = [amino-group carrier protein]-C-terminal-N-(1,4-dicarboxybutan-1-yl)-L-glutamine + ADP + phosphate + H(+)
- Saccharopine reductase, EC 1.5.1.10 (COG1748): R1X58_RS04365 (WP_240572135.1, 454 aa)
Not found in this genome: AbgB (COG1473), Lys2b (COG3320)

Pathway or system: Lysine biosynthesis.
